Organism: Citrus clementina
Source: MapMan bin assignment (PLAZA 5.0)

Polypeptide (1):
- LOC18042772 (egg cell-secreted protein 1.1)

MapMan bin: Phytohormone action > signalling peptides > CRP (cysteine-rich-peptide) category > EC1-peptide activity
Identifier: 11.10.2.5
Parent bin: Phytohormone action > signalling peptides > CRP (cysteine-rich-peptide) category
Child terms with annotated genes: Phytohormone action > signalling peptides > CRP (cysteine-rich-peptide) category > EC1-peptide activity > EC1-precursor polypeptide (1)
